A KEGG organism pathway
Organism: Paenibacillus graminis (Prokaryotes > Bacteria > Bacilli > Paenibacillus)
Derived from the reference map by orthology, which does not show that the pathway is active here.

[Genes]
  PGRAT_30070: UDP-phosphate N-acetylglucosaminyl 1-phosphate transferase [K02851; EC 2.7.8.33, 2.7.8.35]

This pathway is O-Antigen repeat unit biosynthesis - Paenibacillus graminis.
KEGG pathway pgm00542
Class: Metabolism > Glycan biosynthesis and metabolism
